Erythritol degradation in Altericroceibacterium endophyticum

Class: Carbohydrate metabolism. Proteins placed by automatic annotation (unreviewed entries).

Member: L-erythrulose-1-phosphate isomerase (EC 5.3.1.33). Genes: tpiA (GRI91_09430, A0A6I4T7L2)
  L-erythrulose 1-phosphate = D-erythrulose 4-phosphate [RHEA:49588]
